N-acetylmuramate degradation in Rodentibacter myodis

Class: Amino-sugar metabolism. Proteins placed by automatic annotation (unreviewed entries).

Member: N-acetylmuramic acid 6-phosphate etherase (EC 4.2.1.126). Genes: murQ (BKL49_03525, A0A1V3JRU8)
  N-acetyl-D-muramate 6-phosphate + H2O = N-acetyl-D-glucosamine 6-phosphate + (R)-lactate [RHEA:26410]
